EMBL GEMs Robiginitalea biformata HTCC2501: Glycerophospholipid metabolism
Organism: Robiginitalea biformata HTCC2501
105 reactions and 10 genes.
The model file names no subsystems; reactions are grouped by the subsystem or pathway that their identifiers have in BiGG, VMH, KEGG or MetaCyc, so a group may be only a fragment of its pathway.

1. Glycerophosphodiester phosphodiesterase (Glycerophosphoglycerol) (GPDDA4), EC 3.1.4.46
   Glycerophosphoglycerol + H2O => Glycerol + Glycerol 3-phosphate + H+  (cytosol)
   Genes: WP_015753708.1

2. Glycerol-3-phosphate acyltransferase (C12:0) (G3PAT120), EC 2.3.1.15
   Dodecanoyl-ACP (n-C12:0ACP) + Glycerol 3-phosphate => 1-dodecanoyl-sn-glycerol 3-phosphate + Acyl carrier protein  (cytosol)

3. 1-tetradecanoyl-sn-glycerol 3-phosphate O-acyltransferase (n-C12:0) (AGPAT120), EC 2.3.1.51
   1-dodecanoyl-sn-glycerol 3-phosphate + Dodecanoyl-ACP (n-C12:0ACP) => Acyl carrier protein + 1,2-didodecanoyl-sn-glycerol 3-phosphate  (cytosol)
   Genes: WP_015753154.1 or WP_015753280.1

4. CDP-diacylglycerol synthetase (n-C12:0) (DASYN120), EC 2.7.7.41
   CTP + H+ + 1,2-didodecanoyl-sn-glycerol 3-phosphate => CDP-1,2-didodecanoylglycerol + Diphosphate  (cytosol)
   Genes: WP_015755538.1

5. Phosphatidylglycerol synthase (n-C12:0) (PGSA120), EC 2.7.8.5
   CDP-1,2-didodecanoylglycerol + Glycerol 3-phosphate => CMP + H+ + Phosphatidylglycerophosphate (didodecanoyl, n-C12:0)  (cytosol)

6. Phosphatidylglycerol phosphate phosphatase (n-C14:0) (PGPP120), EC 3.1.3.27
   H2O + Phosphatidylglycerophosphate (didodecanoyl, n-C12:0) => Phosphatidylglycerol (didodecanoyl, n-C12:0) + Phosphate  (cytosol)

7. Phosphatidylserine syntase (n-C12:0) (PSSA120), EC 2.7.8.8
   CDP-1,2-didodecanoylglycerol + L-Serine => CMP + H+ + Phosphatidylserine (didodecanoyl, n-C12:0)  (cytosol)
   Genes: WP_015754310.1

8. Phosphatidylserine decarboxylase (n-C12:0) (PSD120), EC 4.1.1.65
   H+ + Phosphatidylserine (didodecanoyl, n-C12:0) => CO2 + Phosphatidylethanolamine (didodecanoyl, n-C12:0)  (cytosol)
   Genes: WP_015755661.1

9. Glycerol-3-phosphate acyltransferase (C14:0) (G3PAT140), EC 2.3.1.15
   Glycerol 3-phosphate + Myristoyl-ACP (n-C14:0ACP) => 1-tetradecanoyl-sn-glycerol 3-phosphate + Acyl carrier protein  (cytosol)

10. 1-tetradecanoyl-sn-glycerol 3-phosphate O-acyltransferase (n-C14:0) (AGPAT140), EC 2.3.1.51
   1-tetradecanoyl-sn-glycerol 3-phosphate + Myristoyl-ACP (n-C14:0ACP) => Acyl carrier protein + 1,2-ditetradecanoyl-sn-glycerol 3-phosphate  (cytosol)
   Genes: WP_015753154.1

11. CDP-diacylglycerol synthetase (n-C14:0) (DASYN140), EC 2.7.7.41
   CTP + H+ + 1,2-ditetradecanoyl-sn-glycerol 3-phosphate => CDP-1,2-ditetradecanoylglycerol + Diphosphate  (cytosol)
   Genes: WP_015755538.1

12. Phosphatidylglycerol synthase (n-C14:0) (PGSA140)
   CDP-1,2-ditetradecanoylglycerol + Glycerol 3-phosphate => CMP + H+ + Phosphatidylglycerophosphate (ditetradecanoyl, n-C14:0)  (cytosol)

13. Phosphatidylglycerol phosphate phosphatase (n-C14:0) (PGPP140)
   H2O + Phosphatidylglycerophosphate (ditetradecanoyl, n-C14:0) => Phosphatidylglycerol (ditetradecanoyl, n-C14:0) + Phosphate  (cytosol)

14. Phosphatidylserine syntase (n-C14:0) (PSSA140)
   CDP-1,2-ditetradecanoylglycerol + L-Serine => CMP + H+ + Phosphatidylserine (ditetradecanoyl, n-C14:0)  (cytosol)
   Genes: WP_015754310.1

15. Phosphatidylserine decarboxylase (n-C14:0) (PSD140)
   H+ + Phosphatidylserine (ditetradecanoyl, n-C14:0) => CO2 + Phosphatidylethanolamine (ditetradecanoyl, n-C14:0)  (cytosol)
   Genes: WP_015755661.1

16. Glycerol-3-phosphate acyltransferase (C14:1) (G3PAT141), EC 2.3.1.15
   Glycerol 3-phosphate + Cis-tetradec-7-enoyl-[acyl-carrier protein] (n-C14:1) => 1-tetradec-7-enoyl-sn-glycerol 3-phosphate + Acyl carrier protein  (cytosol)

17. 1-tetradec-7-enoyl-sn-glycerol 3-phosphate O-acyltransferase (n-C14:1) (AGPAT141), EC 2.3.1.51
   1-tetradec-7-enoyl-sn-glycerol 3-phosphate + Cis-tetradec-7-enoyl-[acyl-carrier protein] (n-C14:1) => Acyl carrier protein + 1,2-ditetradec-7-enoyl-sn-glycerol 3-phosphate  (cytosol)
   Genes: WP_015753154.1

18. CDP-diacylglycerol synthetase (n-C14:1) (DASYN141), EC 2.7.7.41
   CTP + H+ + 1,2-ditetradec-7-enoyl-sn-glycerol 3-phosphate => CDP-1,2-ditetradec-7-enoylglycerol + Diphosphate  (cytosol)

19. Phosphatidylglycerol synthase (n-C14:1) (PGSA141)
   CDP-1,2-ditetradec-7-enoylglycerol + Glycerol 3-phosphate => CMP + H+ + Phosphatidylglycerophosphate (ditetradec-7-enoyl, n-C14:1)  (cytosol)

20. Phosphatidylglycerol phosphate phosphatase (n-C14:1) (PGPP141)
   H2O + Phosphatidylglycerophosphate (ditetradec-7-enoyl, n-C14:1) => Phosphatidylglycerol (ditetradec-7-enoyl, n-C14:1) + Phosphate  (cytosol)

21. Phosphatidylserine syntase (n-C14:1) (PSSA141)
   CDP-1,2-ditetradec-7-enoylglycerol + L-Serine => CMP + H+ + Phosphatidylserine (ditetradec-7-enoyl, n-C14:1)  (cytosol)
   Genes: WP_015754310.1

22. Phosphatidylserine decarboxylase (n-C14:1) (PSD141)
   H+ + Phosphatidylserine (ditetradec-7-enoyl, n-C14:1) => CO2 + Phosphatidylethanolamine (ditetradec-7-enoyl, n-C14:1)  (cytosol)
   Genes: WP_015755661.1

23. Glycerol-3-phosphate acyltransferase (C16:0) (G3PAT160), EC 2.3.1.15
   Glycerol 3-phosphate + Palmitoyl-ACP (n-C16:0ACP) => 1-hexadecanoyl-sn-glycerol 3-phosphate + Acyl carrier protein  (cytosol)

24. 1-hexadecanoyl-sn-glycerol 3-phosphate O-acyltransferase (n-C16:0) (AGPAT160), EC 2.3.1.51
   1-hexadecanoyl-sn-glycerol 3-phosphate + Palmitoyl-ACP (n-C16:0ACP) => Acyl carrier protein + 1,2-dihexadecanoyl-sn-glycerol 3-phosphate  (cytosol)
   Genes: WP_015753154.1 or WP_015753280.1

25. CDP-diacylglycerol synthetase (n-C16:0) (DASYN160), EC 2.7.7.41
   CTP + H+ + 1,2-dihexadecanoyl-sn-glycerol 3-phosphate => CDP-1,2-dihexadecanoylglycerol + Diphosphate  (cytosol)
   Genes: WP_015755538.1

26. Phosphatidylglycerol synthase (n-C16:0) (PGSA160), EC 2.7.8.5
   CDP-1,2-dihexadecanoylglycerol + Glycerol 3-phosphate => CMP + H+ + Phosphatidylglycerophosphate (dihexadecanoyl, n-C16:0)  (cytosol)

27. Phosphatidylglycerol phosphate phosphatase (n-C16:0) (PGPP160), EC 3.1.3.27
   H2O + Phosphatidylglycerophosphate (dihexadecanoyl, n-C16:0) => Phosphatidylglycerol (dihexadecanoyl, n-C16:0) + Phosphate  (cytosol)

28. Phosphatidylserine syntase (n-C16:0) (PSSA160), EC 2.7.8.8
   CDP-1,2-dihexadecanoylglycerol + L-Serine => CMP + H+ + Phosphatidylserine (dihexadecanoyl, n-C16:0)  (cytosol)
   Genes: WP_015754310.1

29. Phosphatidylserine decarboxylase (n-C16:0) (PSD160), EC 4.1.1.65
   H+ + Phosphatidylserine (dihexadecanoyl, n-C16:0) => CO2 + Phosphatidylethanolamine (dihexadecanoyl, n-C16:0)  (cytosol)
   Genes: WP_015755661.1

30. Glycerol-3-phosphate acyltransferase (C16:1) (G3PAT161), EC 2.3.1.15
   Glycerol 3-phosphate + Cis-hexadec-9-enoyl-[acyl-carrier protein] (n-C16:1) => 1-hexadec-9-enoyl-sn-glycerol 3-phosphate + Acyl carrier protein  (cytosol)

31. 1-hexadec-7-enoyl-sn-glycerol 3-phosphate O-acyltransferase (n-C16:1) (AGPAT161), EC 2.3.1.51
   1-hexadec-9-enoyl-sn-glycerol 3-phosphate + Cis-hexadec-9-enoyl-[acyl-carrier protein] (n-C16:1) => Acyl carrier protein + 1,2-dihexadec-9-enoyl-sn-glycerol 3-phosphate  (cytosol)
   Genes: WP_015753154.1 or WP_015753280.1

32. CDP-diacylglycerol synthetase (n-C16:1) (DASYN161), EC 2.7.7.41
   CTP + H+ + 1,2-dihexadec-9-enoyl-sn-glycerol 3-phosphate => CDP-1,2-dihexadec-9-enoylglycerol + Diphosphate  (cytosol)
   Genes: WP_015755538.1

33. Phosphatidylglycerol synthase (n-C16:1) (PGSA161), EC 2.7.8.5
   CDP-1,2-dihexadec-9-enoylglycerol + Glycerol 3-phosphate => CMP + H+ + Phosphatidylglycerophosphate (dihexadec-9-enoyl, n-C16:1)  (cytosol)

34. Phosphatidylglycerol phosphate phosphatase (n-C16:1) (PGPP161), EC 3.1.3.27
   H2O + Phosphatidylglycerophosphate (dihexadec-9-enoyl, n-C16:1) => Phosphatidylglycerol (dihexadec-9-enoyl, n-C16:1) + Phosphate  (cytosol)

35. Phosphatidylserine syntase (n-C16:1) (PSSA161), EC 2.7.8.8
   CDP-1,2-dihexadec-9-enoylglycerol + L-Serine => CMP + H+ + Phosphatidylserine (dihexadec-9-enoyl, n-C16:1)  (cytosol)
   Genes: WP_015754310.1

36. Phosphatidylserine decarboxylase (n-C16:1) (PSD161), EC 4.1.1.65
   H+ + Phosphatidylserine (dihexadec-9-enoyl, n-C16:1) => CO2 + Phosphatidylethanolamine (dihexadec-9enoyl, n-C16:1)  (cytosol)
   Genes: WP_015755661.1

37. Glycerol-3-phosphate acyltransferase (C18:0) (G3PAT180), EC 2.3.1.15
   Glycerol 3-phosphate + Octadecanoyl-ACP (n-C18:0ACP) => 1-octadecanoyl-sn-glycerol 3-phosphate + Acyl carrier protein  (cytosol)

38. 1-octadecanoyl-sn-glycerol 3-phosphate O-acyltransferase (n-C18:0) (AGPAT180), EC 2.3.1.51
   1-octadecanoyl-sn-glycerol 3-phosphate + Octadecanoyl-ACP (n-C18:0ACP) => Acyl carrier protein + 1,2-dioctadecanoyl-sn-glycerol 3-phosphate  (cytosol)
   Genes: WP_015753154.1 or WP_015753280.1

39. CDP-diacylglycerol synthetase (n-C18:0) (DASYN180), EC 2.7.7.41
   CTP + H+ + 1,2-dioctadecanoyl-sn-glycerol 3-phosphate => CDP-1,2-dioctadecanoylglycerol + Diphosphate  (cytosol)
   Genes: WP_015755538.1

40. Phosphatidylglycerol synthase (n-C18:0) (PGSA180), EC 2.7.8.5
   CDP-1,2-dioctadecanoylglycerol + Glycerol 3-phosphate => CMP + H+ + Phosphatidylglycerophosphate (dioctadecanoyl, n-C18:0)  (cytosol)

41. Phosphatidylglycerol phosphate phosphatase (n-C18:0) (PGPP180), EC 3.1.3.27
   H2O + Phosphatidylglycerophosphate (dioctadecanoyl, n-C18:0) => Phosphatidylglycerol (dioctadecanoyl, n-C18:0) + Phosphate  (cytosol)

42. Phosphatidylserine syntase (n-C18:0) (PSSA180), EC 2.7.8.8
   CDP-1,2-dioctadecanoylglycerol + L-Serine => CMP + H+ + Phosphatidylserine (dioctadecanoyl, n-C18:0)  (cytosol)
   Genes: WP_015754310.1

43. Phosphatidylserine decarboxylase (n-C18:0) (PSD180), EC 4.1.1.65
   H+ + Phosphatidylserine (dioctadecanoyl, n-C18:0) => CO2 + Phosphatidylethanolamine (dioctadecanoyl, n-C18:0)  (cytosol)
   Genes: WP_015755661.1

44. Glycerol-3-phosphate acyltransferase (C18:1) (G3PAT181), EC 2.3.1.15
   Glycerol 3-phosphate + Cis-octadec-11-enoyl-[acyl-carrier protein] (n-C18:1) => 1-octadec-11-enoyl-sn-glycerol 3-phosphate + Acyl carrier protein  (cytosol)

45. 1-octadec-7-enoyl-sn-glycerol 3-phosphate O-acyltransferase (n-C18:1) (AGPAT181), EC 2.3.1.51
   1-octadec-11-enoyl-sn-glycerol 3-phosphate + Cis-octadec-11-enoyl-[acyl-carrier protein] (n-C18:1) => Acyl carrier protein + 1,2-dioctadec-11-enoyl-sn-glycerol 3-phosphate  (cytosol)
   Genes: WP_015753154.1 or WP_015753280.1

46. CDP-diacylglycerol synthetase (n-C18:1) (DASYN181), EC 2.7.7.41
   CTP + H+ + 1,2-dioctadec-11-enoyl-sn-glycerol 3-phosphate => CDP-1,2-dioctadec-11-enoylglycerol + Diphosphate  (cytosol)
   Genes: WP_015755538.1

47. Phosphatidylglycerol synthase (n-C18:1) (PGSA181), EC 2.7.8.5
   CDP-1,2-dioctadec-11-enoylglycerol + Glycerol 3-phosphate => CMP + H+ + Phosphatidylglycerophosphate (dioctadec-11-enoyl, n-C18:1)  (cytosol)

48. Phosphatidylglycerol phosphate phosphatase (n-C18:1) (PGPP181), EC 3.1.3.27
   H2O + Phosphatidylglycerophosphate (dioctadec-11-enoyl, n-C18:1) => Phosphatidylglycerol (dioctadec-11-enoyl, n-C18:1) + Phosphate  (cytosol)

49. Phosphatidylserine syntase (n-C18:1) (PSSA181), EC 2.7.8.8
   CDP-1,2-dioctadec-11-enoylglycerol + L-Serine => CMP + H+ + Phosphatidylserine (dioctadec-11-enoyl, n-C18:1)  (cytosol)
   Genes: WP_015754310.1

50. Phosphatidylserine decarboxylase (n-C18:1) (PSD181), EC 4.1.1.65
   H+ + Phosphatidylserine (dioctadec-11-enoyl, n-C18:1) => CO2 + Phosphatidylethanolamine (dioctadec-11-enoyl, n-C18:1)  (cytosol)
   Genes: WP_015755661.1

51. Glycerol-3-phosphate dehydrogenase (NAD) (G3PD1), EC 1.1.1.94
   Glycerol 3-phosphate + Nicotinamide adenine dinucleotide <=> Dihydroxyacetone phosphate + H+ + Nicotinamide adenine dinucleotide - reduced  (cytosol)
   Genes: WP_015753529.1

52. Glycerol 3 phosphate dehydrogenase  menaquinone 7 (G3PD4)
   Glycerol 3-phosphate + Menaquinone 7 => Dihydroxyacetone phosphate + Menaquinol 7  (cytosol)
   Genes: WP_015753528.1

53. Lysophospholipase L2 (2-acylglycerophosphoethanolamine, n-C16:0) (LPLIPAL2E160), EC 3.1.1.5
   2-Acyl-sn-glycero-3-phosphoethanolamine (n-C16:0) + H2O => Sn-Glycero-3-phosphoethanolamine + H+ + Hexadecanoate (n-C16:0)  (cytosol)
   Genes: WP_015754829.1

54. Glycerophosphodiester phosphodiesterase (Glycerophosphoethanolamine) (GPDDA2), EC 3.1.4.46
   Sn-Glycero-3-phosphoethanolamine + H2O => Ethanolamine + Glycerol 3-phosphate + H+  (cytosol)
   Genes: WP_015753708.1

55. Lysophospholipase L2 (2-acylglycerophosphoethanolamine, n-C18:0) (LPLIPAL2E180), EC 3.1.1.5
   2-Acyl-sn-glycero-3-phosphoethanolamine (n-C18:0) + H2O => Sn-Glycero-3-phosphoethanolamine + H+ + Octadecanoate (n-C18:0)  (cytosol)
   Genes: WP_015754829.1

56. Phosphatidylglycerol phosphate phosphatase (periplasm, n-C14:0) (PGPP120pp), EC 3.1.3.27
   H2O + Phosphatidylglycerophosphate (didodecanoyl, n-C12:0) => Phosphatidylglycerol (didodecanoyl, n-C12:0) + Phosphate  (periplasm)

57. Phospholipase A2 (phosphatidylglycerol, n-C12:0) (periplasm) (PLIPA2G120pp)
   H2O + Phosphatidylglycerol (didodecanoyl, n-C12:0) => 1-Acyl-sn-glycero-3-phosphoglycerol (n-C12:0) + Dodecanoate (n-C12:0) + H+  (periplasm)

58. Lysophospholipase L1 (2-acylglycerophosphoglycerol, n-C12:0) (periplasm) (LPLIPAL1G120pp)
   1-Acyl-sn-glycero-3-phosphoglycerol (n-C12:0) + H2O => Dodecanoate (n-C12:0) + Glycerophosphoglycerol + H+  (periplasm)
   Genes: WP_015754293.1

59. Glycerophosphodiester phosphodiesterase (Glycerophosphoglycerol) (GPDDA4pp), EC 3.1.4.46
   Glycerophosphoglycerol + H2O => Glycerol + Glycerol 3-phosphate + H+  (periplasm)

60. Phosphatidylglycerol phosphate phosphatase (periplasm, n-C14:0) (PGPP140pp)
   H2O + Phosphatidylglycerophosphate (ditetradecanoyl, n-C14:0) => Phosphatidylglycerol (ditetradecanoyl, n-C14:0) + Phosphate  (periplasm)

61. Phospholipase A2 (phosphatidylglycerol, n-C14:0) (periplasm) (PLIPA2G140pp)
   H2O + Phosphatidylglycerol (ditetradecanoyl, n-C14:0) => 1-Acyl-sn-glycero-3-phosphoglycerol (n-C14:0) + H+ + Tetradecanoate (n-C14:0)  (periplasm)

62. Lysophospholipase L1 (2-acylglycerophosphoglycerol, n-C14:0) (periplasm) (LPLIPAL1G140pp)
   1-Acyl-sn-glycero-3-phosphoglycerol (n-C14:0) + H2O => Glycerophosphoglycerol + H+ + Tetradecanoate (n-C14:0)  (periplasm)
   Genes: WP_015754293.1

63. Phosphatidylglycerol phosphate phosphatase (periplasm, n-C14:1) (PGPP141pp)
   H2O + Phosphatidylglycerophosphate (ditetradec-7-enoyl, n-C14:1) => Phosphatidylglycerol (ditetradec-7-enoyl, n-C14:1) + Phosphate  (periplasm)

64. Phospholipase A2 (phosphatidylglycerol, n-C14:1) (periplasm) (PLIPA2G141pp)
   H2O + Phosphatidylglycerol (ditetradec-7-enoyl, n-C14:1) => 1-Acyl-sn-glycero-3-phosphoglycerol (n-C14:1) + H+ + Tetradecenoate (n-C14:1)  (periplasm)

65. Lysophospholipase L1 (2-acylglycerophosphoglycerol, n-C14:1) (periplasm) (LPLIPAL1G141pp)
   1-Acyl-sn-glycero-3-phosphoglycerol (n-C14:1) + H2O => Glycerophosphoglycerol + H+ + Tetradecenoate (n-C14:1)  (periplasm)
   Genes: WP_015754293.1

66. Phosphatidylglycerol phosphate phosphatase (periplasm, n-C16:0) (PGPP160pp), EC 3.1.3.27
   H2O + Phosphatidylglycerophosphate (dihexadecanoyl, n-C16:0) => Phosphatidylglycerol (dihexadecanoyl, n-C16:0) + Phosphate  (periplasm)

67. Phospholipase A2 (phosphatidylglycerol, n-C16:0) (periplasm) (PLIPA2G160pp)
   H2O + Phosphatidylglycerol (dihexadecanoyl, n-C16:0) => 1-Acyl-sn-glycero-3-phosphoglycerol (n-C16:0) + H+ + Hexadecanoate (n-C16:0)  (periplasm)

68. Lysophospholipase L1 (2-acylglycerophosphoglycerol, n-C16:0) (periplasm) (LPLIPAL1G160pp)
   1-Acyl-sn-glycero-3-phosphoglycerol (n-C16:0) + H2O => Glycerophosphoglycerol + H+ + Hexadecanoate (n-C16:0)  (periplasm)
   Genes: WP_015754293.1

69. Phosphatidylglycerol phosphate phosphatase (periplasm, n-C16:1) (PGPP161pp), EC 3.1.3.27
   H2O + Phosphatidylglycerophosphate (dihexadec-9-enoyl, n-C16:1) => Phosphatidylglycerol (dihexadec-9-enoyl, n-C16:1) + Phosphate  (periplasm)

70. Phospholipase A2 (phosphatidylglycerol, n-C16:1) (periplasm) (PLIPA2G161pp)
   H2O + Phosphatidylglycerol (dihexadec-9-enoyl, n-C16:1) => 1-Acyl-sn-glycero-3-phosphoglycerol (n-C16:1) + H+ + Hexadecenoate (n-C16:1)  (periplasm)

71. Lysophospholipase L1 (2-acylglycerophosphoglycerol, n-C16:1) (periplasm) (LPLIPAL1G161pp)
   1-Acyl-sn-glycero-3-phosphoglycerol (n-C16:1) + H2O => Glycerophosphoglycerol + H+ + Hexadecenoate (n-C16:1)  (periplasm)
   Genes: WP_015754293.1

72. Phosphatidylglycerol phosphate phosphatase (periplasm, n-C18:0) (PGPP180pp), EC 3.1.3.27
   H2O + Phosphatidylglycerophosphate (dioctadecanoyl, n-C18:0) => Phosphatidylglycerol (dioctadecanoyl, n-C18:0) + Phosphate  (periplasm)

73. Phospholipase A2 (phosphatidylglycerol, n-C18:0) (periplasm) (PLIPA2G180pp)
   H2O + Phosphatidylglycerol (dioctadecanoyl, n-C18:0) => 1-Acyl-sn-glycero-3-phosphoglycerol (n-C18:0) + H+ + Octadecanoate (n-C18:0)  (periplasm)

74. Lysophospholipase L1 (2-acylglycerophosphoglycerol, n-C18:0) (periplasm) (LPLIPAL1G180pp)
   1-Acyl-sn-glycero-3-phosphoglycerol (n-C18:0) + H2O => Glycerophosphoglycerol + H+ + Octadecanoate (n-C18:0)  (periplasm)
   Genes: WP_015754293.1

75. Phosphatidylglycerol phosphate phosphatase (periplasm, n-C18:1) (PGPP181pp), EC 3.1.3.27
   H2O + Phosphatidylglycerophosphate (dioctadec-11-enoyl, n-C18:1) => Phosphatidylglycerol (dioctadec-11-enoyl, n-C18:1) + Phosphate  (periplasm)

76. Phospholipase A2 (phosphatidylglycerol, n-C18:1) (periplasm) (PLIPA2G181pp)
   H2O + Phosphatidylglycerol (dioctadec-11-enoyl, n-C18:1) => 1-Acyl-sn-glycero-3-phosphoglycerol (n-C18:1) + H+ + Octadecenoate (n-C18:1)  (periplasm)

77. Lysophospholipase L1 (2-acylglycerophosphoglycerol, n-C18:1) (periplasm) (LPLIPAL1G181pp)
   1-Acyl-sn-glycero-3-phosphoglycerol (n-C18:1) + H2O => Glycerophosphoglycerol + H+ + Octadecenoate (n-C18:1)  (periplasm)
   Genes: WP_015754293.1

78. Phospholipase A2 (phosphatidate, n-C12:0) (periplasm) (PLIPA2A120pp), EC 3.1.1.4
   H2O + 1,2-didodecanoyl-sn-glycerol 3-phosphate => 1-dodecanoyl-sn-glycerol 3-phosphate + Dodecanoate (n-C12:0) + H+  (periplasm)

79. Lysophospholipase L1 (2-acylglycerophosphotidate, n-C12:0) (periplasm) (LPLIPAL1A120pp), EC 3.1.1.5
   1-dodecanoyl-sn-glycerol 3-phosphate + H2O => Dodecanoate (n-C12:0) + Glycerol 3-phosphate + H+  (periplasm)
   Genes: WP_015754293.1

80. Phospholipase A2 (phosphatidate, n-C14:0) (periplasm) (PLIPA2A140pp), EC 3.1.1.4
   H2O + 1,2-ditetradecanoyl-sn-glycerol 3-phosphate => 1-tetradecanoyl-sn-glycerol 3-phosphate + H+ + Tetradecanoate (n-C14:0)  (periplasm)

81. Lysophospholipase L1 (2-acylglycerophosphotidate, n-C14:0) (periplasm) (LPLIPAL1A140pp), EC 3.1.1.5
   1-tetradecanoyl-sn-glycerol 3-phosphate + H2O => Glycerol 3-phosphate + H+ + Tetradecanoate (n-C14:0)  (periplasm)
   Genes: WP_015754293.1

82. Phospholipase A2 (phosphatidate, n-C14:1) (periplasm) (PLIPA2A141pp), EC 3.1.1.4
   H2O + 1,2-ditetradec-7-enoyl-sn-glycerol 3-phosphate => 1-tetradec-7-enoyl-sn-glycerol 3-phosphate + H+ + Tetradecenoate (n-C14:1)  (periplasm)

83. Lysophospholipase L1 (2-acylglycerophosphotidate, n-C14:1) (periplasm) (LPLIPAL1A141pp), EC 3.1.1.5
   1-tetradec-7-enoyl-sn-glycerol 3-phosphate + H2O => Glycerol 3-phosphate + H+ + Tetradecenoate (n-C14:1)  (periplasm)
   Genes: WP_015754293.1

84. Phospholipase A2 (phosphatidate, n-C16:0) (periplasm) (PLIPA2A160pp), EC 3.1.1.4
   H2O + 1,2-dihexadecanoyl-sn-glycerol 3-phosphate => 1-hexadecanoyl-sn-glycerol 3-phosphate + H+ + Hexadecanoate (n-C16:0)  (periplasm)

85. Lysophospholipase L1 (2-acylglycerophosphotidate, n-C16:0) (periplasm) (LPLIPAL1A160pp), EC 3.1.1.5
   1-hexadecanoyl-sn-glycerol 3-phosphate + H2O => Glycerol 3-phosphate + H+ + Hexadecanoate (n-C16:0)  (periplasm)
   Genes: WP_015754293.1

86. Phospholipase A2 (phosphatidate, n-C16:1) (periplasm) (PLIPA2A161pp)
   H2O + 1,2-dihexadec-9-enoyl-sn-glycerol 3-phosphate => 1-hexadec-9-enoyl-sn-glycerol 3-phosphate + H+ + Hexadecenoate (n-C16:1)  (periplasm)

87. Lysophospholipase L1 (2-acylglycerophosphotidate, n-C16:1) (periplasm) (LPLIPAL1A161pp)
   1-hexadec-9-enoyl-sn-glycerol 3-phosphate + H2O => Glycerol 3-phosphate + H+ + Hexadecenoate (n-C16:1)  (periplasm)
   Genes: WP_015754293.1

88. Phospholipase A2 (phosphatidate, n-C18:0) (periplasm) (PLIPA2A180pp), EC 3.1.1.4
   H2O + 1,2-dioctadecanoyl-sn-glycerol 3-phosphate => 1-octadecanoyl-sn-glycerol 3-phosphate + H+ + Octadecanoate (n-C18:0)  (periplasm)

89. Lysophospholipase L1 (2-acylglycerophosphotidate, n-C18:0) (periplasm) (LPLIPAL1A180pp), EC 3.1.1.5
   1-octadecanoyl-sn-glycerol 3-phosphate + H2O => Glycerol 3-phosphate + H+ + Octadecanoate (n-C18:0)  (periplasm)
   Genes: WP_015754293.1

90. Phospholipase A2 (phosphatidate, n-C18:1) (periplasm) (PLIPA2A181pp)
   H2O + 1,2-dioctadec-11-enoyl-sn-glycerol 3-phosphate => 1-octadec-11-enoyl-sn-glycerol 3-phosphate + H+ + Octadecenoate (n-C18:1)  (periplasm)

91. Lysophospholipase L1 (2-acylglycerophosphotidate, n-C18:1) (periplasm) (LPLIPAL1A181pp)
   1-octadec-11-enoyl-sn-glycerol 3-phosphate + H2O => Glycerol 3-phosphate + H+ + Octadecenoate (n-C18:1)  (periplasm)
   Genes: WP_015754293.1

92. Phospholipase A2 (phosphatidylethanolamine, n-C12:0) (periplasm) (PLIPA2E120pp)
   H2O + Phosphatidylethanolamine (didodecanoyl, n-C12:0) => 1-Acyl-sn-glycero-3-phosphoethanolamine (n-C12:0) + Dodecanoate (n-C12:0) + H+  (periplasm)

93. Lysophospholipase L1 (2-acylglycerophosphoethanolamine, n-C12:0) (periplasm) (LPLIPAL1E120pp)
   1-Acyl-sn-glycero-3-phosphoethanolamine (n-C12:0) + H2O => Dodecanoate (n-C12:0) + Sn-Glycero-3-phosphoethanolamine + H+  (periplasm)
   Genes: WP_015754293.1

94. Phospholipase A2 (phosphatidylethanolamine, n-C14:0) (periplasm) (PLIPA2E140pp)
   H2O + Phosphatidylethanolamine (ditetradecanoyl, n-C14:0) => 1-Acyl-sn-glycero-3-phosphoethanolamine (n-C14:0) + H+ + Tetradecanoate (n-C14:0)  (periplasm)

95. Lysophospholipase L1 (2-acylglycerophosphoethanolamine, n-C14:0) (periplasm) (LPLIPAL1E140pp)
   1-Acyl-sn-glycero-3-phosphoethanolamine (n-C14:0) + H2O => Sn-Glycero-3-phosphoethanolamine + H+ + Tetradecanoate (n-C14:0)  (periplasm)
   Genes: WP_015754293.1

96. Phospholipase A2 (phosphatidylethanolamine, n-C14:1) (periplasm) (PLIPA2E141pp)
   H2O + Phosphatidylethanolamine (ditetradec-7-enoyl, n-C14:1) => 1-Acyl-sn-glycero-3-phosphoethanolamine (n-C14:1) + H+ + Tetradecenoate (n-C14:1)  (periplasm)

97. Lysophospholipase L1 (2-acylglycerophosphoethanolamine, n-C14:1) (periplasm) (LPLIPAL1E141pp)
   1-Acyl-sn-glycero-3-phosphoethanolamine (n-C14:1) + H2O => Sn-Glycero-3-phosphoethanolamine + H+ + Tetradecenoate (n-C14:1)  (periplasm)
   Genes: WP_015754293.1

98. Phospholipase A2 (phosphatidylethanolamine, n-C16:0) (periplasm) (PLIPA2E160pp)
   H2O + Phosphatidylethanolamine (dihexadecanoyl, n-C16:0) => 1-Acyl-sn-glycero-3-phosphoethanolamine (n-C16:0) + H+ + Hexadecanoate (n-C16:0)  (periplasm)

99. Lysophospholipase L1 (2-acylglycerophosphoethanolamine, n-C16:0) (periplasm) (LPLIPAL1E160pp)
   1-Acyl-sn-glycero-3-phosphoethanolamine (n-C16:0) + H2O => Sn-Glycero-3-phosphoethanolamine + H+ + Hexadecanoate (n-C16:0)  (periplasm)
   Genes: WP_015754293.1

100. Phospholipase A2 (phosphatidylethanolamine, n-C16:1) (periplasm) (PLIPA2E161pp)
   H2O + Phosphatidylethanolamine (dihexadec-9enoyl, n-C16:1) => 1-Acyl-sn-glycero-3-phosphoethanolamine (n-C16:1) + H+ + Hexadecenoate (n-C16:1)  (periplasm)

101. Lysophospholipase L1 (2-acylglycerophosphoethanolamine, n-C16:1) (periplasm) (LPLIPAL1E161pp)
   1-Acyl-sn-glycero-3-phosphoethanolamine (n-C16:1) + H2O => Sn-Glycero-3-phosphoethanolamine + H+ + Hexadecenoate (n-C16:1)  (periplasm)
   Genes: WP_015754293.1

102. Phospholipase A2 (phosphatidylethanolamine, n-C18:0) (periplasm) (PLIPA2E180pp)
   H2O + Phosphatidylethanolamine (dioctadecanoyl, n-C18:0) => 1-Acyl-sn-glycero-3-phosphoethanolamine (n-C18:0) + H+ + Octadecanoate (n-C18:0)  (periplasm)

103. Lysophospholipase L1 (2-acylglycerophosphoethanolamine, n-C18:0) (periplasm) (LPLIPAL1E180pp)
   1-Acyl-sn-glycero-3-phosphoethanolamine (n-C18:0) + H2O => Sn-Glycero-3-phosphoethanolamine + H+ + Octadecanoate (n-C18:0)  (periplasm)
   Genes: WP_015754293.1

104. Phospholipase A2 (phosphatidylethanolamine, n-C18:1) (periplasm) (PLIPA2E181pp)
   H2O + Phosphatidylethanolamine (dioctadec-11-enoyl, n-C18:1) => 1-Acyl-sn-glycero-3-phosphoethanolamine (n-C18:1) + H+ + Octadecenoate (n-C18:1)  (periplasm)

105. Lysophospholipase L1 (2-acylglycerophosphoethanolamine, n-C18:1) (periplasm) (LPLIPAL1E181pp)
   1-Acyl-sn-glycero-3-phosphoethanolamine (n-C18:1) + H2O => Sn-Glycero-3-phosphoethanolamine + H+ + Octadecenoate (n-C18:1)  (periplasm)
   Genes: WP_015754293.1